Transferases: transferring sulfur-containing groups (EC 2.8) in the metabolic network maranas_iVS941_2 of Methanosarcina acetivorans (strain ATCC 35395 / DSM 2834 / JCM 12185 / C2A)

- Biotin synthase (BTS3r): (4R,5S)-dethiobiotin + 2 sulfur <=> hydrogen sulfide + biotin + H(+) [cytoplasm]. EC 2.8.1.6
